Organism: Rhamnella rubrinervis. Proteins placed by automatic annotation (unreviewed entries).

Member: protochlorophyllide reductase (EC 1.3.1.33). Genes: FNV43_RR16040 (A0A8K0EA20)
  chlorophyllide a + NADP(+) = protochlorophyllide a + NADPH + H(+) [RHEA:11132]
Member: magnesium chelatase (EC 6.6.1.1). Genes: FNV43_RR07477 (A0A8K0HEV6), FNV43_RR04720 (A0A8K0HMH7)
  protoporphyrin IX + Mg(2+) + ATP + H2O = Mg-protoporphyrin IX + ADP + phosphate + 3 H(+) [RHEA:13961]
Member: glutamate-1-semialdehyde 2,1-aminomutase (EC 5.4.3.8). Genes: FNV43_RR21248 (A0A8K0DXJ0)
  (S)-4-amino-5-oxopentanoate = 5-aminolevulinate [RHEA:14265]
Member: magnesium-protoporphyrin IX monomethyl ester (oxidative) cyclase (EC 1.14.13.81). Genes: FNV43_RR15267 (A0A8K0E668)
  Mg-protoporphyrin IX 13-monomethyl ester + 3 NADPH + 3 O2 + 2 H(+) = 3,8-divinyl protochlorophyllide a + 3 NADP(+) + 5 H2O [RHEA:33235]
Member: 3,8-divinyl protochlorophyllide a 8-vinyl-reductase (NADPH) (EC 1.3.1.75). Genes: FNV43_RR00790 (A0A8K0MSR0)
  protochlorophyllide a + NADP(+) = 3,8-divinyl protochlorophyllide a + NADPH + H(+) [RHEA:48884]
Other members. Genes: FNV43_RR13852 (A0A8K0H1W8), FNV43_RR04620 (A0A8K0HLD9), FNV43_RR02899 (A0A8K0MN68)

Pathway: chlorophyll biosynthesis (porphyrin-containing compound metabolism) in Rhamnella rubrinervis.
